GABAergic synapse - Peromyscus maniculatus bairdii (prairie deer mouse)
KEGG pathway pmav04727
Organism: Peromyscus maniculatus bairdii (prairie deer mouse) (Eukaryotes > Animals > Mammals > Rodents)
The steps and any description are KEGG's general ones. This genome's genes are matched to them by orthology.
Only part of this genome's gene assignments is listed here.
Class: Organismal Systems > Nervous system

Gamma aminobutyric acid (GABA) is the most abundant inhibitory neurotransmitter in the mammalian central nervous system (CNS). When released in the synaptic cleft, GABA binds to three major classes of receptors: GABAA, GABAB, and GABAC receptors. GABAA and GABAC receptors are ionotropic and mediate fast GABA responses by triggering chloride channel openings, while GABAB receptors are metabotropic and mediate slower GABA responses by activating G-proteins and influencing second messenger systems. GABAA receptors, the major sites for fast inhibitory neurotransmission in the CNS, are regulated by phosphorylation mechanisms, affecting both their functional properties and their cell surface mobility and trafficking. GABA release by the presynaptic terminal is negatively regulated by GABAB autoreceptors, and is cleared from the extracellular space by GABA transporters (GATs) located either on the presynaptic terminal or neighboring glial cells.

Interactions and regulation (reference wiring, genes placed by orthology):
* Key: -> activation, -| inhibition, => induced expression, =| repressed expression, --- binding, -+- dissociation, ..> indirect effect, -/- lost interaction, ... state change.
* Gabra3 group (Gabra3, Gabra5, Gabra2, Gabra6, Gabra1, Gabra4, Gabrb3, Gabrb2, Gabrb1, Gabrd, Gabrg3, Gabrg1, Gabrg2, Gabrp, Gabrq) --- Plcl1
* Gabarap/Gabarapl1/Gabarapl2 --- Gabra3 group
* Gabra3 group --- Nsf
* 4-Aminobutanoate -> Gabbr1/Gabbr2; Gabra3 group; Gabrr2/Gabrr1/Gabrr3
* Gabbr1/Gabbr2 -> Gnai3 group (Gnai3, Gnai1, Gnai2, Gnb1, Gnb5, Gng3, Gng4, Gng5, Gng7, Gng10, Gng11, Gng14, Gng12, Gngt1, Gngt2, 121821210 [GNAI], 107400857 [GNG5])
* Gnai3 group -| Adcy1 group (Adcy1, Adcy2, Adcy3, Adcy4, Adcy5, Adcy6, Adcy7, Adcy8, Adcy9); Cacna1a/Cacna1b
* Adcy1 group -> 3',5'-Cyclic AMP
* 3',5'-Cyclic AMP -> Prkaca/Prkacb
* Gabra3 group --- Gphn
* Gnai3 group -> Kcnj6
* Gnai3 group -| Cacna1a group (Cacna1a, Cacna1b, Cacna1c, Cacna1d, Cacna1f, Cacna1s)

Genes:
* Gls2 (102914977): glutaminase [K01425; EC 3.5.1.2]
* Gad2 (102921469): glutamate decarboxylase [K01580; EC 4.1.1.15]
* Gad1 (102926878): glutamate decarboxylase [K01580; EC 4.1.1.15]
* Glul (102910566): glutamine synthetase [K01915; EC 6.3.1.2]
* Prkca (102912068): (RefSeq) protein kinase C alpha type isoform X1 [K02677; EC 2.7.11.13]
* Cacna1a (102908012): voltage-dependent calcium channel P/Q type alpha-1A [K04344]
* Prkaca (102906259): (RefSeq) cAMP-dependent protein kinase catalytic subunit alpha isoform X1 [K04345; EC 2.7.11.11]
* Prkacb (102911827): (RefSeq) cAMP-dependent protein kinase catalytic subunit beta isoform X1 [K04345; EC 2.7.11.11]
* Gng14 (102908025): guanine nucleotide-binding protein G(I)/G(S)/G(O) subunit gamma-12 [K04347]
* Gng12 (102925929): guanine nucleotide-binding protein G(I)/G(S)/G(O) subunit gamma-12 [K04347]
* Gnb1 (102902852): guanine nucleotide-binding protein G(I)/G(S)/G(T) subunit beta-1 [K04536]
* Gnb5 (102914802): guanine nucleotide-binding protein subunit beta-5 [K04539]
* Gng3 (102905449): guanine nucleotide-binding protein G(I)/G(S)/G(O) subunit gamma-3 [K04540]
* Gng4 (102918277): guanine nucleotide-binding protein G(I)/G(S)/G(O) subunit gamma-4 [K04541]
* Gng5 (102913835): guanine nucleotide-binding protein G(I)/G(S)/G(O) subunit gamma-5 [K04542]
* 107400857: guanine nucleotide-binding protein G(I)/G(S)/G(O) subunit gamma-5 [K04542]
* Gng7 (102920097): guanine nucleotide-binding protein G(I)/G(S)/G(O) subunit gamma-7 [K04543]
* Gng10 (143271856): guanine nucleotide-binding protein G(I)/G(S)/G(O) subunit gamma-10 [K04545]
* Gng11 (102912616): guanine nucleotide-binding protein G(I)/G(S)/G(O) subunit gamma-11 [K04546]
* Gngt1 (102912925): guanine nucleotide-binding protein G(T) subunit gamma-T1 [K04548]
* Gngt2 (102906457): guanine nucleotide-binding protein G(I)/G(S)/G(O) subunit gamma-T2 [K04549]
* Gabbr1 (102916084): gamma-aminobutyric acid type B receptor [K04615]
* Gabbr2 (102919237): gamma-aminobutyric acid type B receptor [K04615]
* Gnai3 (102914228): guanine nucleotide-binding protein G(i) subunit alpha [K04630]
* Gnai1 (102926351): guanine nucleotide-binding protein G(i) subunit alpha [K04630]
* Gnai2 (102928816): guanine nucleotide-binding protein G(i) subunit alpha [K04630]
* 121821210: guanine nucleotide-binding protein G(i) subunit alpha [K04630]
* Cacna1b (102927836): voltage-dependent calcium channel N type alpha-1B [K04849]
* Cacna1c (102912159): voltage-dependent calcium channel L type alpha-1C [K04850]
* Cacna1d (102927026): voltage-dependent calcium channel L type alpha-1D [K04851]
* Cacna1f (102915537): voltage-dependent calcium channel L type alpha-1F [K04853]
* Cacna1s (102910259): voltage-dependent calcium channel L type alpha-1S [K04857]
* Kcnj6 (102907853): potassium inwardly-rectifying channel subfamily J member 6 [K05000]
* Slc6a11 (102911059): solute carrier family 6 (neurotransmitter transporter, GABA) member 11 [K05044]
* Slc6a12 (102917688): solute carrier family 6 (neurotransmitter transporter, betaine/GABA) member 12 [K05045]
* Slc6a13 (102917374): solute carrier family 6 (neurotransmitter transporter, GABA) member 13 [K05046]
* Gabra3 (102909023): gamma-aminobutyric acid receptor subunit alpha [K05175]
* Gabra5 (102912631): gamma-aminobutyric acid receptor subunit alpha [K05175]
* Gabra2 (102914124): gamma-aminobutyric acid receptor subunit alpha [K05175]
* Gabra6 (102914169): gamma-aminobutyric acid receptor subunit alpha [K05175]
* Gabra1 (102915004): gamma-aminobutyric acid receptor subunit alpha [K05175]
* Gabra4 (102915053): gamma-aminobutyric acid receptor subunit alpha [K05175]
* Gabrb3 (102903173): gamma-aminobutyric acid receptor subunit beta [K05181]
* Gabrb2 (102913243): gamma-aminobutyric acid receptor subunit beta [K05181]
* Gabrb1 (102915781): gamma-aminobutyric acid receptor subunit beta [K05181]
* Gabrd (102904603): gamma-aminobutyric acid receptor subunit delta [K05184]
* Gabrg3 (102912314): gamma-aminobutyric acid receptor subunit gamma [K05186]
* Gabrg1 (102913815): gamma-aminobutyric acid receptor subunit gamma [K05186]
* Gabrg2 (102915317): gamma-aminobutyric acid receptor subunit gamma [K05186]
* Gabrp (102915468): gamma-aminobutyric acid receptor subunit pi [K05189]
* Gabrr2 (102907613): gamma-aminobutyric acid receptor subunit rho [K05190]
* Gabrr1 (102908209): gamma-aminobutyric acid receptor subunit rho [K05190]
* Gabrr3 (102914446): gamma-aminobutyric acid receptor subunit rho [K05190]
* Gabrq (102909644): gamma-aminobutyric acid receptor subunit theta [K05192]
* Src (102903223): (RefSeq) proto-oncogene tyrosine-protein kinase Src isoform X1 [K05704; EC 2.7.10.2]
* Nsf (102914267): vesicle-fusing ATPase [K06027; EC 3.6.4.6]
* Adcy1 (102907490): adenylate cyclase 1 [K08041; EC 4.6.1.1]
* Adcy2 (102910192): adenylate cyclase 2 [K08042; EC 4.6.1.1]
* Adcy3 (102929035): adenylate cyclase 3 [K08043; EC 4.6.1.1]
* Adcy4 (102916432): adenylate cyclase 4 [K08044; EC 4.6.1.1]
* Adcy5 (102925762): adenylate cyclase 5 [K08045; EC 4.6.1.1]
* Adcy6 (102911359): adenylate cyclase 6 [K08046; EC 4.6.1.1]
* Adcy7 (102912717): adenylate cyclase 7 [K08047; EC 4.6.1.1]
* Adcy8 (102916089): adenylate cyclase 8 [K08048; EC 4.6.1.1]
* Adcy9 (102903436): adenylate cyclase 9 [K08049; EC 4.6.1.1]
* Gabarap (102909450): GABA(A) receptor-associated protein [K08341]
* Gabarapl1 (102917730): GABA(A) receptor-associated protein [K08341]
* Gabarapl2 (102923674): GABA(A) receptor-associated protein [K08341]
* Abat (102916037): 4-aminobutyrate aminotransferase / (S)-3-amino-2-methylpropionate transaminase [K13524; EC 2.6.1.19, 2.6.1.22]
* Slc38a2 (102926688): solute carrier family 38 (sodium-coupled neutral amino acid transporter), member 2 [K14207]
* Slc38a1 (102926375): solute carrier family 38 (sodium-coupled neutral amino acid transporter), member 1 [K14990]
* Slc38a5 (102920490): solute carrier family 38 (sodium-coupled neutral amino acid transporter), member 5 [K14992]
* Slc32a1 (102915312): solute carrier family 32 (vesicular inhibitory amino acid transporter) [K15015]
* Plcl1 (102922134): inactive phospholipase C-like protein 1 [K15375]
* Gphn (102918224): gephyrin [K15376; EC 2.10.1.1, 2.7.7.75]
* Prkcb (102903918): (RefSeq) protein kinase C beta type isoform X2 [K19662; EC 2.7.11.13]
* Prkcg (102916546): (RefSeq) protein kinase C gamma type isoform X1 [K19663; EC 2.7.11.13]
* Slc12a5 (102915311): solute carrier family 12 (potassium/chloride transporter), member 5 [K23967]
